# Pyrimidine metabolism - Cyanidioschyzon merolae
KEGG pathway cme00240
Organism: Cyanidioschyzon merolae (Eukaryotes > Plants > Red algae > Bangiophyceae)
Projected from a reference pathway through KEGG orthologs, so not all of it need apply to this organism.
Class: Metabolism > Nucleotide metabolism

## Pyrimidine deoxyribonucleotide biosynthesis, UDP => dTTP (module M00938, complete in this genome)
1. UDP => dUDP. dUDP + Thioredoxin disulfide + H2O <=> Thioredoxin + UDP (R02018, EC 1.17.4.1). Catalysed by ribonucleoside-diphosphate reductase subunit M1: CYME_CMM323C; ribonucleoside-diphosphate reductase subunit M2: CYME_CMK035C, CYME_CML050C.
2. dUDP <=> dUTP. ATP + dUDP <=> ADP + dUTP (R02331, EC 2.7.4.6). Catalysed by nucleoside-diphosphate kinase: CYME_CMK060C, CYME_CML110C.
3. dUTP => dUMP. dUTP + H2O <=> dUMP + Diphosphate (R02100, EC 3.6.1.23). Catalysed by dUTP diphosphatase: CYME_CMO126C.
4. dUMP => dTMP. dUMP + 5,10-Methylenetetrahydrofolate <=> Dihydrofolate + dTMP (R02101, EC 2.1.1.45). Catalysed by dihydrofolate reductase / thymidylate synthase: CYME_CMS462C.
5. dTMP => dTDP. ATP + dTMP <=> ADP + dTDP (R02094, EC 2.7.4.9). Catalysed by dTMP kinase: CYME_CML322C.
6. dTDP <=> dTTP. ATP + dTDP <=> ADP + dTTP (R02093, EC 2.7.4.6). Catalysed by nucleoside-diphosphate kinase: CYME_CMK060C, CYME_CML110C.

## Pyrimidine ribonucleotide biosynthesis, UMP => UDP/UTP,CDP/CTP (module M00052, complete in this genome)
1. UMP <=> UDP. ATP + UMP <=> ADP + UDP (R00158, EC 2.7.4.14). Catalysed by UMP-CMP kinase: CYME_CMI204C, CYME_CMJ199C, CYME_CMT083C.
2. UDP <=> UTP. ATP + UDP <=> ADP + UTP (R00156, EC 2.7.4.6). Catalysed by nucleoside-diphosphate kinase: CYME_CMK060C, CYME_CML110C.
3. UTP => CTP. ATP + UTP + Ammonia <=> ADP + Orthophosphate + CTP (R00571, EC 6.3.4.2). Catalysed by CTP synthase: CYME_CMP216C. Alternatively: ATP + UTP + L-Glutamine + H2O <=> ADP + Orthophosphate + CTP + L-Glutamate (R00573, EC 6.3.4.2). Catalysed by CTP synthase: CYME_CMP216C.
4. CTP <=> CDP. ATP + CDP <=> ADP + CTP (R00570, EC 2.7.4.6). Catalysed by nucleoside-diphosphate kinase: CYME_CMK060C, CYME_CML110C.

## Deoxyribonucleotide biosynthesis, ADP/GDP/CDP/UDP => dATP/dGTP/dCTP/dUTP (module M00053, complete in this genome)
1. ADP => dADP. dADP + Thioredoxin disulfide + H2O <=> Thioredoxin + ADP (R02017, EC 1.17.4.1). Catalysed by ribonucleoside-diphosphate reductase subunit M1: CYME_CMM323C; ribonucleoside-diphosphate reductase subunit M2: CYME_CMK035C, CYME_CML050C.
2. dADP => dATP. ATP + dADP <=> ADP + dATP (R01137, EC 2.7.4.6). Catalysed by nucleoside-diphosphate kinase: CYME_CMK060C, CYME_CML110C.
3. New starting compound: GDP => dGDP. dGDP + Thioredoxin disulfide + H2O <=> GDP + Thioredoxin (R02019, EC 1.17.4.1). Catalysed by ribonucleoside-diphosphate reductase subunit M1: CYME_CMM323C; ribonucleoside-diphosphate reductase subunit M2: CYME_CMK035C, CYME_CML050C.
4. dGDP => dGTP. ATP + dGDP <=> ADP + dGTP (R01857, EC 2.7.4.6). Catalysed by nucleoside-diphosphate kinase: CYME_CMK060C, CYME_CML110C.
5. New starting compound: CDP => dCDP. dCDP + Thioredoxin disulfide + H2O <=> Thioredoxin + CDP (R02024, EC 1.17.4.1). Catalysed by ribonucleoside-diphosphate reductase subunit M1: CYME_CMM323C; ribonucleoside-diphosphate reductase subunit M2: CYME_CMK035C, CYME_CML050C.
6. dCDP <=> dCTP. ATP + dCDP <=> ADP + dCTP (R02326, EC 2.7.4.6). Catalysed by nucleoside-diphosphate kinase: CYME_CMK060C, CYME_CML110C.
7. New starting compound: UDP => dUDP. Reaction R02018 (CYME_CMM323C, CYME_CMK035C, CYME_CML050C), as in step 1 of module M00938.
8. dUDP <=> dUTP. Reaction R02331 (CYME_CMK060C, CYME_CML110C), as in step 2 of module M00938.

## De novo pyrimidine biosynthesis, glutamine (+ PRPP) => UMP (module M00051, partly present)
1. L-Glutamine => Carbamoyl phosphate. 2 ATP + L-Glutamine + HCO3- + H2O <=> 2 ADP + Orthophosphate + L-Glutamate + Carbamoyl phosphate (R00575, EC 6.3.5.5). Catalysed by carbamoyl-phosphate synthase large subunit: CYME_CML055C; carbamoyl-phosphate synthase / aspartate carbamoyltransferase / dihydroorotase: CYME_CMQ255C.
2. Carbamoyl phosphate => N-Carbamoyl-L-aspartate. Carbamoyl phosphate + L-Aspartate <=> Orthophosphate + N-Carbamoyl-L-aspartate (R01397, EC 2.1.3.2). Catalysed by carbamoyl-phosphate synthase / aspartate carbamoyltransferase / dihydroorotase: CYME_CMQ255C.
3. N-Carbamoyl-L-aspartate <=> (S)-Dihydroorotate. (S)-Dihydroorotate + H2O <=> N-Carbamoyl-L-aspartate (R01993, EC 3.5.2.3). Catalysed by dihydroorotase: CYME_CMT584C; carbamoyl-phosphate synthase / aspartate carbamoyltransferase / dihydroorotase: CYME_CMQ255C.
4. (S)-Dihydroorotate <=> Orotate. (S)-Dihydroorotate + Quinone <=> Orotate + Hydroquinone (R01868, EC 1.3.5.2). Catalysed by dihydroorotate dehydrogenase: CYME_CMC027C.
5. Orotate + 5-Phospho-alpha-D-ribose 1-diphosphate <=> Orotidine 5'-phosphate. Orotidine 5'-phosphate + Diphosphate <=> Orotate + 5-Phospho-alpha-D-ribose 1-diphosphate (R01870, EC 2.4.2.10). Catalysed by uridine monophosphate synthetase: CYME_CMK046C.
6. Orotidine 5'-phosphate => UMP. Orotidine 5'-phosphate <=> UMP + CO2 (R00965, EC 4.1.1.23). Catalysed by uridine monophosphate synthetase: CYME_CMK046C.

## Further reactions
- Uracil => UMP. UMP + Diphosphate <=> Uracil + 5-Phospho-alpha-D-ribose 1-diphosphate (R00966, EC 2.4.2.9). Catalysed by uracil phosphoribosyltransferase: CYME_CML265C.
- UMP => Uridine. UMP + H2O <=> Uridine + Orthophosphate (R00963, EC 3.1.3.5). Catalysed by 5'-nucleotidase: CYME_CMQ279C, CYME_CMT031C; 5'/3'-nucleotidase: CYME_CMS409C.
- Uridine => UMP. ATP + Uridine <=> ADP + UMP (R00964, EC 2.7.1.48). Catalysed by uridine kinase: CYME_CME192C.
- Uracil <=> Pseudouridine 5'-phosphate. Uracil + D-Ribose 5-phosphate <=> Pseudouridine 5'-phosphate + H2O (R01055, EC 4.2.1.70). Catalysed by pseudouridylate synthase / pseudouridine kinase: CYME_CMH116C.
- Uridine => UMP. UTP + Uridine <=> UDP + UMP (R00967). Catalysed by uridine kinase: CYME_CME192C.
- Uridine => UMP. GTP + Uridine <=> GDP + UMP (R00968, EC 2.7.1.48). Catalysed by uridine kinase: CYME_CME192C.
- Uridine => UMP. ITP + Uridine <=> IDP + UMP (R00970). Catalysed by uridine kinase: CYME_CME192C.
- Uridine => UMP. dGTP + Uridine <=> dGDP + UMP (R01880). Catalysed by uridine kinase: CYME_CME192C.
- Uridine => UMP. dTTP + Uridine <=> dTDP + UMP (R02097). Catalysed by uridine kinase: CYME_CME192C.
- Uridine => UMP. dCTP + Uridine <=> dCDP + UMP (R02327). Catalysed by uridine kinase: CYME_CME192C.
- Uridine => UMP. dUTP + Uridine <=> dUDP + UMP (R02332). Catalysed by uridine kinase: CYME_CME192C.
- UDP => UMP. UDP + H2O <=> UMP + Orthophosphate (R00155, EC 3.6.1.6). Catalysed by soluble calcium-activated nucleotidase 1: CYME_CMQ456C.
- dUMP => dUDP. ATP + dUMP <=> ADP + dUDP (R02098, EC 2.7.4.9). Catalysed by dTMP kinase: CYME_CML322C.
- dUMP => Deoxyuridine. dUMP + H2O <=> Deoxyuridine + Orthophosphate (R02102, EC 3.1.3.5, 3.1.3.89). Catalysed by 5'-nucleotidase: CYME_CMQ279C, CYME_CMT031C; 5'/3'-nucleotidase: CYME_CMS409C; 5'-deoxynucleotidase: CYME_CMD112C.
- dTMP => Thymidine. dTMP + H2O <=> Thymidine + Orthophosphate (R01569, EC 3.1.3.5, 3.1.3.89). Catalysed by 5'-nucleotidase: CYME_CMQ279C, CYME_CMT031C; 5'/3'-nucleotidase: CYME_CMS409C; 5'-deoxynucleotidase: CYME_CMD112C.
- Cytidine => CMP. ATP + Cytidine <=> ADP + CMP (R00513, EC 2.7.1.48). Catalysed by uridine kinase: CYME_CME192C.
- CMP => Cytidine. CMP + H2O <=> Cytidine + Orthophosphate (R00511, EC 3.1.3.5). Catalysed by 5'-nucleotidase: CYME_CMQ279C, CYME_CMT031C; 5'/3'-nucleotidase: CYME_CMS409C.
- Cytidine => CMP. UTP + Cytidine <=> UDP + CMP (R00516). Catalysed by uridine kinase: CYME_CME192C.
- CMP <=> CDP. ATP + CMP <=> ADP + CDP (R00512, EC 2.7.4.14). Catalysed by UMP-CMP kinase: CYME_CMI204C, CYME_CMJ199C, CYME_CMT083C.
- dCMP => dUMP. dCMP + H2O <=> dUMP + Ammonia (R01663, EC 3.5.4.12). Catalysed by dCMP deaminase: CYME_CMQ291C.
- dCMP => Deoxycytidine. dCMP + H2O <=> Deoxycytidine + Orthophosphate (R01664, EC 3.1.3.5, 3.1.3.89). Catalysed by 5'-nucleotidase: CYME_CMQ279C, CYME_CMT031C; 5'/3'-nucleotidase: CYME_CMS409C; 5'-deoxynucleotidase: CYME_CMD112C.
- dCMP <=> dCDP. ATP + dCMP <=> ADP + dCDP (R01665, EC 2.7.4.14). Catalysed by UMP-CMP kinase: CYME_CMI204C, CYME_CMJ199C, CYME_CMT083C.
- 2'-Deoxy-5-hydroxymethylcytidine-5'-diphosphate => 2'-Deoxy-5-hydroxymethylcytidine-5'-triphosphate. 2'-Deoxy-5-hydroxymethylcytidine-5'-diphosphate + ATP <=> 2'-Deoxy-5-hydroxymethylcytidine-5'-triphosphate + ADP (R00139, EC 2.7.4.6). Catalysed by nucleoside-diphosphate kinase: CYME_CMK060C, CYME_CML110C.
- Deoxycytidine => Deoxyuridine. Deoxycytidine + H2O <=> Deoxyuridine + Ammonia (R02485, EC 3.5.4.5). Catalysed by cytidine deaminase: CYME_CMR254C.
- Cytidine => CMP. GTP + Cytidine <=> GDP + CMP (R00517, EC 2.7.1.48). Catalysed by uridine kinase: CYME_CME192C.
- Cytidine => CMP. dATP + Cytidine <=> dADP + CMP (R01548). Catalysed by uridine kinase: CYME_CME192C.
- Cytidine => Uridine. Cytidine + H2O <=> Uridine + Ammonia (R01878, EC 3.5.4.5). Catalysed by cytidine deaminase: CYME_CMR254C.
- Cytidine => CMP. dGTP + Cytidine <=> dGDP + CMP (R02091). Catalysed by uridine kinase: CYME_CME192C.
- Cytidine => CMP. dCTP + Cytidine <=> dCDP + CMP (R02371). Catalysed by uridine kinase: CYME_CME192C.
- Cytidine => CMP. dUTP + Cytidine <=> dUDP + CMP (R02372). Catalysed by uridine kinase: CYME_CME192C.
- Pseudouridine => Pseudouridine 5'-phosphate. ATP + Pseudouridine <=> ADP + Pseudouridine 5'-phosphate (R03315, EC 2.7.1.83). Catalysed by pseudouridylate synthase / pseudouridine kinase: CYME_CMH116C.
- 3'-UMP => Uridine. 3'-UMP + H2O <=> Uridine + Orthophosphate (R01877, EC 3.1.3.6). Catalysed by 5'/3'-nucleotidase: CYME_CMS409C.
- 3'-CMP => Cytidine. 3'-CMP + H2O <=> Cytidine + Orthophosphate (R02370, EC 3.1.3.6). Catalysed by 5'/3'-nucleotidase: CYME_CMS409C.

## Compounds on the reference map, across all species
UDP; DNA; RNA; CMP; CTP; L-Glutamine; UTP; Urea; beta-Alanine; UMP; Uracil; CDP; 5-Phospho-alpha-D-ribose 1-diphosphate; Carbamoyl phosphate; Thymine; Thymidine; 3-Oxopropanoate; dCMP; Orotate; Uridine; (S)-Dihydroorotate; dTDP; dTMP; dUMP; Cytosine; Malonate; 5,6-Dihydrouracil; N-Carbamoyl-L-aspartate; dCTP; dTTP; dUTP; Cytidine; Deoxyuridine; 2-Deoxy-D-ribose 1-phosphate; dCDP; Barbiturate; Deoxycytidine; 3',5'-Cyclic CMP; 3-Hydroxypropanoate; Orotidine 5'-phosphate; Pseudouridine 5'-phosphate; (R)-3-Amino-2-methylpropanoate; dUDP; 3'-UMP; Carbamate; Pseudouridine; Methylmalonate; 2',3'-Cyclic CMP; 2',3'-Cyclic UMP; 5-Methylcytosine; 3-Ureidopropionate; 5-Hydroxymethyldeoxycytidylate; 5-Methylbarbiturate; 3'-CMP; P1,P4-Bis(5'-uridyl) tetraphosphate; 2'-Deoxy-5-hydroxymethylcytidine-5'-diphosphate; 2'-Deoxy-5-hydroxymethylcytidine-5'-triphosphate; 3-Oxo-3-ureidopropanoate; (Z)-3-Ureidoacrylate peracid; (Z)-3-Peroxyaminoacrylate; Aminoacrylate; Ureidoacrylate; 3-Oxo-3-ureidoisobutyrate; (R)-5,6-Dihydrothymine; (R)-3-Ureidoisobutyrate; 3',5'-Cyclic UMP

## Modules complete in this genome
- Pyrimidine ribonucleotide biosynthesis, UMP => UDP/UTP,CDP/CTP (M00052)
- Deoxyribonucleotide biosynthesis, ADP/GDP/CDP/UDP => dATP/dGTP/dCTP/dUTP (M00053)
- Pyrimidine deoxyribonucleotide biosynthesis, UDP => dTTP (M00938)

## Related pathways
- Pentose phosphate pathway; Arginine biosynthesis; Alanine, aspartate and glutamate metabolism; Valine, leucine and isoleucine degradation; beta-Alanine metabolism
